MapMan bin: Protein translocation > endoplasmic reticulum > GET post-translational insertion system > GET4-GET5 scaffold subcomplex > GET3-recruitment component GET4
Species: Oryza sativa ssp. indica
Database: MapMan bin assignment (PLAZA 5.0)
Identifier: 23.3.2.3.1
Parent bin: Protein translocation > endoplasmic reticulum > GET post-translational insertion system > GET4-GET5 scaffold subcomplex

Genes assigned to this bin (1):
- OsR498G0100215700.01
